Nucleotide Salvage Pathway in Xanthomonas phaseoli pv. manihotis str. CIO151
Subsystem of Xam_void_CSM_workspace (davidoctaviobotero/Xpm_metabolic_model), a genome-scale metabolic model of Xanthomonas phaseoli pv. manihotis str. CIO151. It holds 28 reactions and 20 genes.
The model file names no subsystems; reactions are grouped by the subsystem or pathway that their identifiers have in BiGG, VMH, KEGG or MetaCyc, so a group may be only a fragment of its pathway.

reaction | equation | compartment | EC | gene rule | PMID
Adenylate kinase | ATP C10H12N5O13P3 + AMP C10H12N5O7P <-> 2 ADP C10H12N5O10P2 | cytosol | 2.7.4.3 | 1185660.4.peg.3265 or 1185660.4.peg.1793 | -
Adenine phosphoribosyltransferase | 5-Phospho-alpha-D-ribose 1-diphosphate + Adenine -> Diphosphate + AMP C10H12N5O7P | cytosol | 2.4.2.7, 2.4.2.8 | 1185660.4.peg.2042 | -
Cytidylate kinase (CMP) | ADP C10H12N5O10P2 + CDP C9H12N3O11P2 <-> ATP C10H12N5O13P3 + CMP C9H12N3O8P | cytosol | 2.7.4.14, 2.7.4.25 | 1185660.4.peg.2405 | -
5'-nucleotidase (CMP) | H2O + CMP C9H12N3O8P -> Phosphate + Cytidine | cytosol | 3.1.3.5, 3.1.3.91 | 1185660.4.peg.1452 | -
DCTP deaminase | H+ + H2O + DCTP C9H12N3O13P3 -> Ammonium + DUTP C9H11N2O14P3 | cytosol | 3.5.4.13 | 1185660.4.peg.2648 | -
Nucleoside-diphosphate kinase (ATP:dUDP) | ATP C10H12N5O13P3 + DUDP C9H11N2O11P2 <-> ADP C10H12N5O10P2 + DUTP C9H11N2O14P3 | cytosol | 2.7.4.6 | 1185660.4.peg.2232 | -
Deoxyguanylate kinase (dGMP:ATP) | ATP C10H12N5O13P3 + DGMP C10H12N5O7P <-> ADP C10H12N5O10P2 + DGDP C10H12N5O10P2 | cytosol | 2.7.4.12, 2.7.4.13, 2.7.4.8 | 1185660.4.peg.3224 or 1185660.4.peg.3224 | -
DTMP kinase | ADP C10H12N5O10P2 + DTDP C10H13N2O11P2 <-> ATP C10H12N5O13P3 + DTMP C10H13N2O8P | cytosol | 2.7.4.12, 2.7.4.13, 2.7.4.9 | 1185660.4.peg.3888 | -
Deoxyuridine kinase (ATP:Deoxyuridine) | H+ + ADP C10H12N5O10P2 + DUMP C9H11N2O8P <-> ATP C10H12N5O13P3 + Deoxyuridine | cytosol | 2.7.1.145, 2.7.1.21 | 1185660.4.peg.4131 | -
Guanylate kinase (GMP:ATP) | ATP C10H12N5O13P3 + GMP C10H12N5O8P <-> ADP C10H12N5O10P2 + GDP C10H12N5O11P2 | cytosol | 2.7.4.8 | 1185660.4.peg.3224 or 1185660.4.peg.3224 | -
Guanine deaminase | H+ + H2O + Guanine -> Ammonium + Xanthine | cytosol | 3.5.4.3 | 1185660.4.peg.306 | -
Hypoxanthine dehydrogenase | H+ + Nicotinamide adenine dinucleotide - reduced + Xanthine <-> Nicotinamide adenine dinucleotide + H2O + Hypoxanthine | cytosol | 1.17.1.4 | 1185660.4.peg.1213 or 1185660.4.peg.3113 | -
Inosine hydrolase | D-Ribose + Hypoxanthine <-> H2O + Inosine | cytosol | 3.2.2.1, 3.2.2.2, 3.2.2.8 | 1185660.4.peg.1160 or 1185660.4.peg.305 or 1185660.4.peg.3218 | -
Xanthine phosphoribosyltransferase | 5-Phospho-alpha-D-ribose 1-diphosphate + Xanthine -> Diphosphate + Xanthosine 5'-phosphate | cytosol | 2.4.2.22, 2.4.2.8 | 1185660.4.peg.1567 | -
Xanthosine hydrolase | D-Ribose + Xanthine <-> H2O + Xanthosine | cytosol | 3.2.2.1 | 1185660.4.peg.3218 or 1185660.4.peg.305 or 1185660.4.peg.1160 | -
Nucleoside-diphosphate kinase (ATP:UDP) | ADP C10H12N5O10P2 + UTP C9H11N2O15P3 <-> ATP C10H12N5O13P3 + UDP C9H11N2O12P2 | cytosol | 2.7.4.6 | 1185660.4.peg.2232 | -
Ribonucleoside-diphosphate reductase (UDP) | Reduced thioredoxin + UDP C9H11N2O12P2 -> H2O + Oxidized thioredoxin + DUDP C9H11N2O11P2 | cytosol | 1.17.4.1 | 1185660.4.peg.4241 or 1185660.4.peg.4242 | -
UMP kinase | ADP C10H12N5O10P2 + UDP C9H11N2O12P2 <-> ATP C10H12N5O13P3 + UMP C9H11N2O9P | cytosol | 2.7.4.14, 2.7.4.22, 2.7.4.4 | 1185660.4.peg.3265 or 1185660.4.peg.3224 | -
Nucleoside-diphosphate kinase (ATP:CDP) | ATP C10H12N5O13P3 + CDP C9H12N3O11P2 <-> ADP C10H12N5O10P2 + CTP C9H12N3O14P3 | cytosol | 2.7.4.6 | 1185660.4.peg.2232 | -
Nucleoside-diphosphate kinase (ATP:dTDP) | ATP C10H12N5O13P3 + DTDP C10H13N2O11P2 <-> ADP C10H12N5O10P2 + DTTP C10H13N2O14P3 | cytosol | 2.7.4.6 | 1185660.4.peg.2232 | -
Nucleoside-diphosphate kinase (ATP:dCDP) | ADP C10H12N5O10P2 + DCTP C9H12N3O13P3 <-> ATP C10H12N5O13P3 + DCDP C9H12N3O10P2 | cytosol | 2.7.4.6 | 1185660.4.peg.2232 | -
Nucleoside-diphosphate kinase (ATP:dADP) | ADP C10H12N5O10P2 + DATP C10H12N5O12P3 <-> ATP C10H12N5O13P3 + DADP C10H12N5O9P2 | cytosol | 2.7.4.6 | 1185660.4.peg.2232 | -
5'-nucleotidase (IMP) | H2O + IMP C10H11N4O8P -> Phosphate + Inosine | cytosol | 3.1.3.5, 3.1.3.99 | 1185660.4.peg.1452 | -
5'-nucleotidase (dAMP) | H2O + DAMP C10H12N5O6P -> Phosphate + Deoxyadenosine | cytosol | 3.1.3.5, 3.1.3.89 | 1185660.4.peg.1452 | -
Ribonucleoside-diphosphate reductase (ADP) | ADP C10H12N5O10P2 + Reduced thioredoxin -> H2O + Oxidized thioredoxin + DADP C10H12N5O9P2 | cytosol | 1.17.4.1 | 1185660.4.peg.4241 or 1185660.4.peg.4242 | -
Ribonucleoside-diphosphate reductase (GDP) | GDP C10H12N5O11P2 + Reduced thioredoxin -> H2O + Oxidized thioredoxin + DGDP C10H12N5O10P2 | cytosol | 1.17.4.1 | 1185660.4.peg.4241 or 1185660.4.peg.4242 | -
Ribonucleoside-diphosphate reductase (CDP) | Reduced thioredoxin + CDP C9H12N3O11P2 -> H2O + Oxidized thioredoxin + DCDP C9H12N3O10P2 | cytosol | 1.17.4.1 | 1185660.4.peg.4241 or 1185660.4.peg.4242 | -
Thymidylate synthase | DUMP C9H11N2O8P + 5,10-Methylenetetrahydrofolate -> 7,8-Dihydrofolate + DTMP C10H13N2O8P | cytosol | 2.1.1.45 | 1185660.4.peg.890 | -